MapMan bin: Protein biosynthesis > ribosome biogenesis > large ribosomal subunit (LSU) > LSU proteome > component RPL7
Species: Avicennia marina
Database: MapMan bin assignment (PLAZA 5.0)
Identifier: 17.1.2.1.5
Parent bin: Protein biosynthesis > ribosome biogenesis > large ribosomal subunit (LSU) > LSU proteome

Genes assigned to this bin (4):
MSTRG.10433, MSTRG.19362, MSTRG.22788, MSTRG.5935
